# Chromatin organisation > post-translational histone modification > histone lysine methylation > JmjC group histone demethylase activities > histone demethylase (PKDM8)

Organism: Magnolia biondii
Source: MapMan bin assignment (PLAZA 5.0)

Genes assigned to this bin (1):
- MBI04_g32197_MAGBIO

Identifier: 12.3.3.8.5
Parent bin: Chromatin organisation > post-translational histone modification > histone lysine methylation > JmjC group histone demethylase activities
